Ribosome biogenesis in eukaryotes - Achromobacter seleniivolatilans
KEGG pathway asel03008
Organism: Achromobacter seleniivolatilans (Prokaryotes > Bacteria > Betaproteobacteria > Achromobacter)
Genes are placed on KEGG's reference pathway by orthology. The organism may not use every step.
Class: Genetic Information Processing > Translation

Genes
- rnc (RAS12_15275): ribonuclease III [K03685; EC 3.1.26.3]
- orn (RAS12_14365): oligoribonuclease [K13288; EC 3.1.-.-]
